Gut microbiome atlas model msp_0836: Pyrimidine metabolism
Organism: unclassified Muribaculaceae (metagenomic species pangenome msp_0836)
45 reactions.
The model file names no subsystems; reactions are grouped by the subsystem or pathway that their identifiers have in BiGG, VMH, KEGG or MetaCyc, so a group may be only a fragment of its pathway.

1. rxn00107, EC 2.7.4.6
   ATP + 2'-Deoxy-5-hydroxymethylcytidine-5'-diphosphate ⇌ ADP + 2'-Deoxy-5-hydroxymethylcytidine-5'-triphosphate  (cytosol)

2. ATP:nucleoside-diphosphate phosphatransferase, EC 2.7.4.6
   ATP + UDP ⇌ ADP + UTP  (cytosol)

3. UTP:cytidine 5'-phosphotransferase, EC 2.7.1.48
   UTP + Cytidine → UDP + CMP  (cytosol)

4. UTP:ammonia ligase(ADP-forming), EC 6.3.4.2
   ATP + NH3 + UTP ⇌ ADP + Phosphate + CTP + 2 H+  (cytosol)

5. ATP:nucleoside-diphosphate phosphatransferase, EC 2.7.4.6
   ATP + CDP ⇌ ADP + CTP  (cytosol)

6. UTP:ammonia ligase(ADP-forming), EC 6.3.4.2
   H2O + ATP + L-Glutamine + UTP → ADP + Phosphate + L-Glutamate + CTP + 2 H+  (cytosol)

7. UTP:uridine 5'-phosphotransferase, EC 2.7.1.48
   UTP + Uridine → UDP + UMP  (cytosol)

8. ATP:nucleoside-phosphate phosphotransferase, EC 2.7.4.4, 2.7.4.14, 2.7.4.22, 2.7.4.-
   ATP + UMP ⇌ ADP + UDP  (cytosol)

9. Uridine 5'-monophosphate phosphohydrolase, EC 3.1.3.5, 3.1.3.5
   H2O + UMP → Phosphate + H+ + Uridine  (cytosol)

10. ATP:uridine 5'-phosphotransferase, EC 2.7.1.48
   ATP + Uridine → ADP + UMP  (cytosol)

11. Orotidine-5'-phosphate carboxy-lyase, EC 4.1.1.23
   H+ + Orotidylic acid ⇌ CO2 + UMP  (cytosol)

12. GTP:uridine 5'-phosphotransferase, EC 2.7.1.48
   GTP + Uridine → GDP + UMP  (cytosol)

13. ITP:uridine 5'-phosphotransferase, EC 2.7.1.48
   ITP + Uridine → IDP + UMP  (cytosol)

14. Uridine:orthophosphate ribosyltransferase, EC 2.4.2.2, 2.4.2.3
   Phosphate + H+ + Uridine ⇌ Uracil + Ribose 1-phosphate  (cytosol)

15. UMP:pyrophosphate phosphoribosyltransferase, EC 2.4.2.9
   Uracil + PRPP → PPi + UMP  (cytosol)

16. deoxyuridine:orthophosphate 2-deoxy-D-ribosyltransferase, EC 2.4.2.1, 2.4.2.4, 2.4.2.23, 2.4.2.2
   Phosphate + H+ + Deoxyuridine ⇌ Uracil + deoxyribose-1-phosphate  (cytosol)

17. dGTP:uridine 5'-phosphotransferase, EC 2.7.1.48
   dGTP + Uridine → UMP + dGDP  (cytosol)

18. dUTP:uridine 5'-phosphotransferase, EC 2.7.1.48
   Uridine + dUTP → UMP + dUDP  (cytosol)

19. ATP:nucleoside-diphosphate phosphatransferase, EC 2.7.4.6
   ATP + dUDP ⇌ ADP + dUTP  (cytosol)

20. dUTP nucleotidohydrolase, EC 3.6.1.19, 3.6.1.23
   H2O + dUTP → PPi + dUMP  (cytosol)

21. 5'-nucleotidase (dUMP), EC 3.1.3.5, 3.1.3.5
   H2O + dUMP → Phosphate + H+ + Deoxyuridine  (cytosol)

22. ATP:deoxyuridine 5'-phosphotransferase, EC 2.7.1.21
   ATP + Deoxyuridine → ADP + dUMP  (cytosol)

23. dUTP:cytidine 5'-phosphotransferase, EC 2.7.1.48
   dUTP + Cytidine → CMP + dUDP  (cytosol)

24. Ribonucleotide reductase: UTP, EC 1.17.4.2
   UTP + trdrd → H2O + dUTP + trdox  (cytosol)

25. Cytidine-5'-monophosphate phosphoribo(deoxyribo)hydrolase, EC 3.2.2.10
   H2O + CMP ⇌ ribose-5-phosphate + Cytosine  (cytosol)

26. Cytidine-5'-monophosphate phosphohydrolase, EC 3.1.3.5, 3.1.3.5
   H2O + CMP → Phosphate + H+ + Cytidine  (cytosol)

27. ATP:cytidine 5'-phosphotransferase, EC 2.7.1.48
   ATP + Cytidine → ADP + CMP  (cytosol)

28. GTP:cytidine 5'-phosphotransferase, EC 2.7.1.48
   GTP + Cytidine → GDP + CMP  (cytosol)

29. ITP:cytidine 5'-phosphotransferase, EC 2.7.1.48
   ITP + Cytidine → CMP + IDP  (cytosol)

30. Cytidine aminohydrolase, EC 3.5.4.5
   H2O + H+ + Cytidine → NH3 + Uridine  (cytosol)

31. dGTP:cytidine 5'-phosphotransferase, EC 2.7.1.48
   dGTP + Cytidine → CMP + dGDP  (cytosol)

32. ATP:CMP phosphotransferase, EC 2.7.4.14
   ATP + CMP ⇌ ADP + CDP  (cytosol)

33. Carbon-dioxide:L-glutamine amido-ligase (ADP-forming,, EC 6.3.5.5
   H2O + 2 ATP + L-Glutamine + H2CO3 → 2 ADP + Phosphate + L-Glutamate + H+ + Carbamoylphosphate  (cytosol)

34. Carbamoyl-phosphate:L-aspartate carbamoyltransferase, EC 2.1.3.2
   L-Aspartate + Carbamoylphosphate → Phosphate + 2 H+ + N-Carbamoyl-L-aspartate  (cytosol)

35. (S)-Dihydroorotate amidohydrolase, EC 3.5.2.3
   H2O + S-Dihydroorotate ⇌ H+ + N-Carbamoyl-L-aspartate  (cytosol)

36. (S)-Dihydroorotate:(acceptor) oxidoreductase, EC 1.3.1.14, 1.3.99.11, 1.3.3.2
   NADH + H+ + Orotate → NAD + S-Dihydroorotate  (cytosol)

37. Orotidine-5'-phosphate:pyrophosphate phosphoribosyltransferase, EC 2.4.2.10
   PRPP + Orotate → PPi + Orotidylic acid  (cytosol)

38. ATP:dTMP phosphotransferase, EC 2.7.4.12, 2.7.4.9
   ATP + dTMP ⇌ ADP + dTDP  (cytosol)

39. Deoxycytidine aminohydrolase, EC 3.5.4.14, 3.5.4.5
   H2O + H+ + Deoxycytidine → NH3 + Deoxyuridine  (cytosol)

40. 2',3'-Cyclic UMP 3'-nucleotidohydrolase, EC 3.1.4.16
   H2O + 2',3'-Cyclic UMP → 3'-UMP  (cytosol)

41. Uridine 3'-monophosphate phosphohydrolase, EC 3.1.3.6
   H2O + 3'-UMP → Phosphate + H+ + Uridine  (cytosol)

42. 2',3'-Cyclic CMP 3'-nucleotidohydrolase, EC 3.1.4.16
   H2O + 2',3'-Cyclic CMP → 3'-CMP  (cytosol)

43. Cytidine 3'-phosphate phosphohydrolase, EC 3.1.3.6
   H2O + 3'-CMP → Phosphate + H+ + Cytidine  (cytosol)

44. TRDR, EC 1.6.4.5, 1.8.1.9
   NADP + trdrd → NADPH + H+ + trdox  (cytosol)

45. 2'-Deoxyuridine 5'-diphosphate:oxidized-thioredoxin, EC 1.17.4.1
   UDP + trdrd → H2O + dUDP + trdox  (cytosol)